Organism: Escherichia coli O157:H7. Proteins placed by automatic annotation (unreviewed entries).

Member: aldose 1-epimerase (EC 5.1.3.3). Genes: galM (ECs_0784, A0A0H3JGJ3)
  alpha-D-glucose = beta-D-glucose [RHEA:10264]

Pathway: hexose metabolism (carbohydrate metabolism) in Escherichia coli O157:H7.
